EMBL GEMs Kiloniella spongiae MEBiC09566: Glycine and Serine Metabolism
Organism: Kiloniella spongiae MEBiC09566
12 reactions and 22 genes.
The model file names no subsystems; reactions are grouped by the subsystem or pathway that their identifiers have in BiGG, VMH, KEGG or MetaCyc, so a group may be only a fragment of its pathway.

- L-Alanine + Glyoxylate ⇌ Glycine + Pyruvate in the cytosol. Alanine glyoxylate aminotransferase  irreversible (EC 2.6.1.44), encoded by WP_047764654.1.
- L-Serine + 5,6,7,8-Tetrahydrofolate ⇌ Glycine + H2O + 5,10-Methylenetetrahydrofolate in the cytosol. Glycine hydroxymethyltransferase, reversible (EC 2.1.2.1), encoded by WP_047765244.1 or WP_047765587.1.
- Acetyl-CoA + Glycine ⇌ L-2-Amino-3-oxobutanoate + CoA in the cytosol. Glycine C-acetyltransferase (EC 2.3.1.37), encoded by WP_047764020.1.
- NADP+ + D-Serine ⇌ 2-Aminomalonate semialdehyde + H+ + NADPH in the cytosol. D-serine dehydrogenase, encoded by WP_047764911.1.
- NADP+ + L-Serine ⇌ 2-Aminomalonate semialdehyde + H+ + NADPH in the cytosol. L-serine dehydrogenase (EC 1.1.1.276), encoded by WP_047763156.1 or WP_047764911.1.
- ATP + (R)-Glycerate → D-Glycerate 2-phosphate + ADP + H+ in the cytosol. Glycerate kinase (EC 2.7.1.31), encoded by WP_047762282.1.
- 3-Phospho-D-glycerate + NAD+ → 3-Phosphohydroxypyruvate + H+ + NADH in the cytosol. Phosphoglycerate dehydrogenase (EC 1.1.1.95), encoded by WP_047762222.1 or WP_047765110.1.
- 3-Phosphohydroxypyruvate + L-Glutamate → 2-Oxoglutarate + O-Phospho-L-serine in the cytosol. Phosphoserine transaminase (EC 2.6.1.52), encoded by WP_047762223.1.
- H2O + O-Phospho-L-serine → Phosphate + L-Serine in the cytosol. Phosphoserine phosphatase (L-serine) (EC 3.1.3.3), encoded by WP_047762179.1.
- L-Serine → Ammonium + Pyruvate in the cytosol. L-serine deaminase (EC 4.3.1.19), encoded by WP_047762880.1 or WP_047764376.1 or WP_047764650.1 or WP_047765572.1.
- H2O + O2 + Sarcosine → Formaldehyde + Glycine + Hydrogen peroxide in the cytosol. Sarcosine oxidase (EC 1.5.3.1), encoded by WP_047763683.1 or WP_047765625.1 or (WP_047764482.1 and WP_047764483.1 and WP_047764484.1 and WP_082130467.1).
- NAD+ + L-Threonine → L-2-Amino-3-oxobutanoate + H+ + NADH in the cytosol. L-threonine dehydrogenase (EC 1.1.1.103), encoded by WP_047764019.1.

Genes: WP_047764654.1, WP_047764911.1, WP_047765244.1, WP_047765587.1, WP_047764020.1, WP_047762282.1, WP_047763156.1, WP_047762222.1, WP_047765110.1, WP_047762223.1, WP_047762179.1, WP_047763683.1, WP_047765625.1, WP_047764482.1, WP_047764483.1, WP_047764484.1, WP_082130467.1, WP_047762880.1, WP_047764376.1, WP_047764650.1, WP_047765572.1, WP_047764019.1